AGORA2 Enterococcus faecalis ERR2221203: Fatty acid oxidation
Organism: Enterococcus faecalis ERR2221203
3 reactions and 6 genes.

1. Acetyl Coenzyme A Carboxylase (ACCOAC), EC 6.4.1.2
   Acetyl-CoA + ATP + Bicarbonate → ADP + proton + Malonyl-CoA + hydrogenphosphate  (cytosol)
   Genes: ERR2221203.contigs.RAST.CDS.175

2. Malonyl Coenzyme A-Acp Transacylase (MCOATA), EC 2.3.1.85
   acyl carrier protein + Malonyl-CoA ⇌ Coenzyme A + Malonyl-[acyl-carrier protein]  (cytosol)
   Genes: ERR2221203.contigs.RAST.CDS.242

3. Acetyl Coenzyme A Acp Transacylase (ACOATA), EC 2.3.1.38
   acyl carrier protein + Acetyl-CoA ⇌ Acetyl-ACP + Coenzyme A  (cytosol)
   Genes: (ERR2221203.contigs.RAST.CDS.244 or ERR2221203.contigs.RAST.CDS.650 or ERR2221203.contigs.RAST.CDS.953) and ERR2221203.contigs.RAST.CDS.239